Propanoate degradation in Iodobacter fluviatilis

Class: Organic acid metabolism. Proteins placed by automatic annotation (unreviewed entries).

Member: aconitate hydratase (EC 4.2.1.3); 2-methylisocitrate dehydratase (EC 4.2.1.99). Genes: acnB (C1H71_18220, A0A7G3GDX3)
  citrate = D-threo-isocitrate [RHEA:10336]
  (2S,3R)-3-hydroxybutane-1,2,3-tricarboxylate = 2-methyl-cis-aconitate + H2O [RHEA:17941]
